A KEGG organism pathway
Organism: Candidatus Cloacimonas acidaminovorans (Prokaryotes > Bacteria > Cloacimonadota > Cloacimonas)
Genes are placed on KEGG's reference pathway by orthology. The organism may not use every step.

Reactions
- 2-Oxoadipate => Glutaryl-CoA. 2-Oxoadipate + CoA + NAD+ <=> Glutaryl-CoA + CO2 + NADH + H+ (R01933, EC 1.2.1.-). Catalysed by dihydrolipoyl dehydrogenase: lpdA (CLOAM1756).
- Acetoacetyl-CoA => Acetyl-CoA. 2 Acetyl-CoA <=> CoA + Acetoacetyl-CoA (R00238, EC 2.3.1.9). Catalysed by acetyl-CoA C-acetyltransferase: CLOAM0810.

Name of this pathway: Tryptophan metabolism - Candidatus Cloacimonas acidaminovorans
KEGG pathway caci00380
Class: Metabolism > Amino acid metabolism
